# Acvr1b
Organism: Rattus norvegicus (translated from human by orthology)
Modification: phosphorylation

Substrates and sites (the sources may list a subunit or partner of the modifying enzyme):
1. Smad2: Ser464 [HPRD, KEA, PhosphoSite, phosphoELM; PMID 9892009, 9346908]; Ser465 [HPRD, KEA, PhosphoSite, phosphoELM; PMID 9892009, 9346908]; Ser467 [HPRD, KEA, PhosphoSite, phosphoELM; PMID 9892009]